# Chromatin organisation > DNA methylation > RNA-directed DNA methylation (RdDM) pathway > substrate(DRM2) adaptor of regulatory SCF ubiquitin ligase (CFK1)

Organism: Oryza sativa Japonica Group
Source: MapMan bin assignment (MapMan store resource 541)

Genes assigned to this bin (1):
- LOC4347811 (F-box/kelch-repeat protein At5g42350)

Identifier: 12.5.1.11
Parent bin: Chromatin organisation > DNA methylation > RNA-directed DNA methylation (RdDM) pathway
